1,6-anhydro-N-acetylmuramate degradation in Caldisericum exile AZM16c01

Class: Amino-sugar metabolism. Proteins placed by automatic annotation (unreviewed entries).

Member: anhydro-N-acetylmuramic acid kinase (EC 2.7.1.170). Genes: anmK (CSE_03030, A0A7U6GDL5)
  1,6-anhydro-N-acetyl-beta-muramate + ATP + H2O = N-acetyl-D-muramate 6-phosphate + ADP + H(+) [RHEA:24952]
